Organism: Anhinga rufa. Proteins placed by automatic annotation (unreviewed entries).

Member: thymidylate synthase (EC 2.1.1.45). Genes: Tyms (ANHRUF_R06861, A0A7L3G9D0)
  dUMP + (6R)-5,10-methylene-5,6,7,8-tetrahydrofolate = 7,8-dihydrofolate + dTMP [RHEA:12104]

Pathway: dTTP biosynthesis (pyrimidine metabolism) in Anhinga rufa.
